Glycosphingolipid catabolism

Organism: Caenorhabditis elegans
Source: Reactome R-CEL-9840310; GO: glycosphingolipid catabolic process (GO:0046479)

Inferred computationally, by protein orthology, from the curated human pathway; names of forms and residue numbers follow that pathway's proteins.

Parent pathway: Glycosphingolipid metabolism

References, PMID: 19836391, 32272755, 29747811, 27157270, 29802621

Steps, following the curated links (steps without a link are placed after those that make their inputs):

1. PSAP is cleaved
Inputs: spp-10(17-524) [lysosomal lumen]
Outputs: spp-10(60-142) [lysosomal lumen] + spp-10(311-391) [lysosomal membrane] + spp-10(405-486) [lysosomal lumen] + spp-10(195-273) [lysosomal lumen]
References, PMID: 8573994, 29443946, 19836391, 8663398, 2001789, 16230343, 3048308
Next: step 2, step 16, step 14

2. PSAP(195-273) forms a dimer
Inputs: 2 spp-10(195-273)
Outputs: PSAP(195-273) dimer
Compartment: lysosomal lumen
Where:
  PSAP(195-273) dimer = complex of 2 spp-10(195-273)
References, PMID: 7730378, 12518053, 12510003
Next: step 3

3. PSAP(195-273) dimer binds PE
Inputs: PE 30,32,34 [multivesicular body, internal vesicle membrane] + PSAP(195-273) dimer [lysosomal lumen]
Outputs: PSAP(195-273):PE [lysosomal lumen]
Catalysed by: PSAP(195-273) dimer [lysosomal lumen], phosphatidylethanolamine binding
Where:
  PE 30,32,34 = any of PE(16:1/14:0), PE(16:1/16:0), PE(18:0/16:1), PE(18:1/16.1), PE(18:1/18:1)
  PE(16:1/14:0) = PE(16:1(9Z)/14:0) zwitterion
  PE(16:1/16:0) = PE(16:1(9Z)/16:0) zwitterion
  PE(18:0/16:1) = PE(18:0/16:1(9Z)) zwitterion
  PE(18:1/16.1) = 1-oleoyl-2-palmitoleoyl-sn-glycero-3-phosphoethanolamine zwitterion
  PE(18:1/18:1) = 1,2-dioleoyl-sn-glycero-3-phosphoethanolamine zwitterion
  PSAP(195-273):PE = complex of PE 30,32,34, PSAP(195-273) dimer
References, PMID: 12518053
Next: step 4

4. PSAP(195-273) dimer:PE binds and mobilizes ligands
Inputs: PSAP(195-273):PE [lysosomal lumen] + PSAP(195-273) ligands [multivesicular body, internal vesicle membrane]
Outputs: PSAP(195-273):Ligands:PE [lysosomal lumen]
Catalysed by: PSAP(195-273) dimer [lysosomal lumen], sphingolipid activator protein activity
Where:
  PSAP(195-273) ligands = any of GM1, GM3, Gal2Cer, Gb3Cer, Gb4, LacCer, SM4s
  GM1 = alpha-N-acetylneuraminosyl-(2->3)-[beta-D-galactosyl-(1->3)-N-acetyl-beta-D-galactosaminyl-(1->4)]-beta-D-galactosyl-(1->4)-beta-D-glucosyl-(1<->1')-ceramide(1-)
  GM3 = alpha-N-acetylneuraminosyl-(2->3)-beta-D-galactosyl-(1->4)-beta-D-glucosyl-(1<->1')-N-acylsphingosine(1-)
  Gal2Cer = alpha-D-galactosyl-(1->4)-beta-D-galactosyl-(1<->1')-ceramide
  Gb3Cer = alpha-D-galactosyl-(1->4)-beta-D-galactosyl-(1->4)-beta-D-glucosyl-(1<->1)-ceramide
  Gb4 = N-acetyl-beta-D-galactosaminyl-(1->3)-alpha-D-galactosyl-(1->4)-beta-D-galactosyl-(1->4)-beta-D-glucosyl-(1<->1')-ceramide
  LacCer = beta-D-galactosyl-(1->4)-beta-D-glucosyl-(1<->1)-N-acylsphingoid
  SM4s = 1-(3-O-sulfonato-beta-D-galactosyl)ceramide(1-)
  PSAP(195-273):Ligands:PE = complex of PE 30,32,34, PSAP(195-273) ligands, PSAP(195-273) dimer
References, PMID: 1889421, 10942779, 12518053, 29802621
Next: step 5, step 13

5. Beta-galactosidases hydrolyse mobilized GM1 to mobilized GM2
Inputs: mobilized GM1 + H2O
Outputs: mobilized GM2 + alpha-D-galactose
Compartment: lysosomal lumen
Catalysed by: BGAL, beta-galactosidase activity (EC 3.2.1.23)
Where:
  mobilized GM1 = any of GM2A:GM1, PSAP(195-273):GM1:PE
  GM2A:GM1 = complex of mlt-8, GM1
  PSAP(195-273):GM1:PE = complex of PE 30,32,34, GM1, PSAP(195-273) dimer
  mobilized GM2 = any of GM2A:GM2, PSAP(195-273):GM2:PE
  GM2A:GM2 = complex of GM2, mlt-8
  GM2 = N-acetyl-beta-D-galactosaminyl-(1->4)-[alpha-N-acetylneuraminyl-(2->3)]-beta-D-galactosyl-(1->4)-beta-D-glucosyl-(1<->1)-ceramide(1-)
  PSAP(195-273):GM2:PE = complex of GM2, PE 30,32,34, PSAP(195-273) dimer
  BGAL = any of GLB1 dimer, bgal-1
  GLB1 dimer = complex of 2 Homologues of GLB1
  Homologues of GLB1 = any of bgal-2, bgal-1
References, PMID: 5822067, 10942779, 1907800, 18524657
Next: step 6

6. bHEXA hydrolyzes GM2A:GM2 to GM2A:GM3
Inputs: H2O + GM2A:GM2
Outputs: mlt-8 + GalNAc + GM3
Compartment: lysosomal lumen
Catalysed by: bHEXA, beta-N-acetylhexosaminidase activity (EC 3.2.1.52)
Where:
  GalNAc = N-acetyl-D-galactosamine
  bHEXA = complex of HEXA dimer, HEXB dimer
  HEXA dimer = complex of 2 Mature HEXA
  Mature HEXA = complex of hex-1 {L-cystine (cross-link) at 58}, hex-1 {L-cystine (cross-link) at 104}
  HEXB dimer = complex of 2 Mature HEXB
  Mature HEXB = complex of hex-1 {L-cystine (cross-link) at 137, L-cystine (cross-link) at 309}, hex-1 {L-cystine (cross-link) at 93}, hex-1 {L-cystine (cross-link) at 360}
References, PMID: 12374214, 3158659, 1720305, 16478472, 1915858, 2971395, 16698036, 527942, 9217013, 2970528, 29802621
Next: step 7

7. GM2A binds and mobilizes ligands
Inputs: mlt-8 [lysosomal lumen] + GM2A ligands [multivesicular body, internal vesicle membrane]
Outputs: GM2A:Ligands [lysosomal lumen]
Catalysed by: mlt-8 [lysosomal lumen], sphingolipid activator protein activity
Where:
  GM2A ligands = any of GA1, GA2, GM1, GM2, SM4s, SM2
  GA1 = beta-D-galactosyl-(1->3)-N-acetyl-beta-D-galactosaminyl-(1->4)-beta-D-galactosyl-(1->4)-beta-D-glucosyl-(1<->1')-Cer
  GA2 = N-acetyl-beta-D-galactosaminyl-(1->4)-beta-D-galactosyl-(1->4)-beta-D-glucosyl-(1<->1')-N-acylsphingosine
  SM2 = N-acetyl-beta-D-galactosaminyl-(1->4)-beta-D-3-sulfogalactosyl-(1->4)-beta-D-glucosyl-(1<->1')-ceramide(1-)
  GM2A:Ligands = complex of mlt-8, GM2A ligands
References, PMID: 12909021, 1915858, 10942779, 29802621
Next: step 9, step 5, step 6, step 8

8. bHEXA,bHEXS hydrolyze GM2A:SM2
Inputs: H2O + GM2A:SM2
Outputs: mlt-8 + GalNAc + SM3
Compartment: lysosomal lumen
Catalysed by: bHEXA,bHEXS, beta-N-acetylhexosaminidase activity (EC 3.2.1.52)
Activators (+): BMP [multivesicular body, internal vesicle membrane]
Where:
  GM2A:SM2 = complex of mlt-8, SM2
  SM3 = beta-D-3-sulfogalactosyl-(1->4)-beta-D-glucosyl-(1<->1')-ceramide(1-)
  bHEXA,bHEXS = any of bHEXA, bHEXS
  bHEXS = complex of 2 HEXA dimer
  BMP = (S,S)-bis-(3-oleoylglycero)-1-phosphate(1-)
References, PMID: 11707436
Next: step 7

9. Beta-galactosidases hydrolyze GM2A:GA1 to GM2A:GA2
Inputs: H2O + GM2A:GA1
Outputs: GM2A:GA2 + alpha-D-galactose
Compartment: lysosomal lumen
Catalysed by: BGAL, beta-galactosidase activity (EC 3.2.1.23)
Where:
  GM2A:GA1 = complex of mlt-8, GA1
  GM2A:GA2 = complex of mlt-8, GA2
References, PMID: 15714521
Next: step 10

10. bHEXA,bHEXB hydrolyze GM2A:GA2 to GM2A:LacCer
Inputs: H2O + GM2A:GA2
Outputs: GalNAc + GM2A:LacCer
Compartment: lysosomal lumen
Catalysed by: bHEXA,bHEXB, beta-N-acetylhexosaminidase activity (EC 3.2.1.52)
Where:
  GM2A:LacCer = complex of mlt-8, LacCer
  bHEXA,bHEXB = any of bHEXA, bHEXB
  bHEXB = complex of 2 HEXB dimer
References, PMID: 5135907, 29747811, 29802621
Next: step 11

11. GLB1 hydrolyzes SapB/C:LacCer
Inputs: H2O + Sap B/C:LacCer
Outputs: Sap B/C:GlcCer + alpha-D-galactose
Compartment: lysosomal lumen
Catalysed by: BGAL, beta-galactosidase activity (EC 3.2.1.23)
Where:
  Sap B/C:LacCer = any of PSAP(195-273):LacCer:PE, PSAP(311-391):LacCer:PE
  PSAP(195-273):LacCer:PE = complex of PE 30,32,34, PSAP(195-273) dimer, LacCer
  PSAP(311-391):LacCer:PE = complex of PE 30,32,34, spp-10(311-391), LacCer
  Sap B/C:GlcCer = any of PSAP(195-273):GlcCer:PE, PSAP(311-391):GlcCer:PE
  PSAP(195-273):GlcCer:PE = complex of PE 30,32,34, GlcCer, PSAP(195-273) dimer
  GlcCer = beta-D-glucosyl-N-acylsphingosine
  PSAP(311-391):GlcCer:PE = complex of PE 30,32,34, spp-10(311-391), GlcCer
References, PMID: 8370580, 5822067, 29802621
Next: step 12

12. GBA1:SAPC hydrolyzes GlcCer
Inputs: H2O + GlcCer
Outputs: Ceramide + Glc
Compartment: lysosomal lumen
Catalysed by: GBA1:SAPC [lysosomal membrane], glucosylceramidase activity (EC 3.2.1.45)
Where:
  Ceramide = N-acylsphingoid
  Glc = D-glucopyranose
  GBA1:SAPC = complex of spp-10(311-391), gba-3
References, PMID: 10781797, 3456607, 8889578, 28126847
Next: step 16

13. bHEXA,bHEXB hydrolyze PSAP(195-273):Gb4Cer:PE
Inputs: H2O + PSAP(195-273):Gb4Cer:PE
Outputs: GalNAc + PSAP(195-273):Gb3Cer:PE
Compartment: lysosomal lumen
Catalysed by: bHEXA,bHEXB, beta-N-acetylhexosaminidase activity (EC 3.2.1.52)
Where:
  PSAP(195-273):Gb4Cer:PE = complex of PE 30,32,34, Gb4, PSAP(195-273) dimer
  PSAP(195-273):Gb3Cer:PE = complex of PE 30,32,34, Gb3Cer, PSAP(195-273) dimer
References, PMID: 8370580, 5135907, 12662933, 2971395, 29747811, 2976757, 2965147, 29802621

14. GALC hydrolyzes GalCer
Inputs: H2O + GalCer
Outputs: Ceramide + Glc
Compartment: lysosomal lumen
Catalysed by: GALC (C29E4.10), galactosylceramidase activity (EC 3.2.1.46)
Activators (+): spp-10(60-142)
Where:
  GalCer = galactosylceramide
References, PMID: 15773042, 9338580, 8281145, 8399327, 2717620, 7852280
Next: step 16

15. SMPD1 hydrolyzes SPHM
Inputs: H2O + SPHM d18:1
Outputs: H+ + Ceramide + ChoP
Compartment: lysosomal lumen
Catalysed by: SMPD1 (asm-1), sphingomyelin phosphodiesterase activity (EC 3.1.4.12)
Where:
  SPHM d18:1 = sphingomyelin d18:1
  ChoP = choline phosphate(1-)
References, PMID: 1840600, 1740330, 1718266, 19405096
Next: step 16

16. ASAH1 hydrolyzes ceramide
Inputs: H2O + Ceramide
Outputs: SPG + RCOO-
Compartment: lysosomal lumen
Catalysed by: ASAH1, N-acylsphingosine amidohydrolase activity (EC 3.5.1.23)
Activators (+): spp-10(405-486)
Where:
  SPG = sphingoid base(1+)
  RCOO- = fatty acid anion
  ASAH1 = complex of asah-1, asah-1
References, PMID: 10993717, 7744740, 29692406, 8955159, 10406958

17. GBA2 hydrolyzes GlcCer (plasma membrane)
Inputs: GlcCer [plasma membrane] + H2O [cytosol]
Outputs: Glc [cytosol] + ceramide [plasma membrane]
Catalysed by: GBA2 (R08F11.1) [plasma membrane], glucosylceramidase activity (EC 3.2.1.45)
Where:
  ceramide = N-acylsphingoid
References, PMID: 11489889, 17105727
Leads on, in another pathway, to: SGMS2 transfers phosphocholine onto ceramide (in Sphingolipid de novo biosynthesis); CERK phosphorylates CERA to form C1P (in Glycosphingolipid biosynthesis); UGT8 transfers Gal from UDP-Gal to CERA (in Glycosphingolipid biosynthesis)

18. ENPP7 hydrolyzes sphingomyelin
Inputs: SPHM d18:1 [plasma membrane] + H2O [cytosol]
Outputs: H+ [cytosol] + ChoP [plasma membrane] + ceramide [plasma membrane]
Catalysed by: ENPP7 (C01B10.9) [plasma membrane], sphingomyelin phosphodiesterase activity (EC 3.1.4.12)
References, PMID: 12885774, 15458386
Follows, from another pathway: SGMS2 transfers phosphocholine onto ceramide (in Sphingolipid de novo biosynthesis)
Leads on, in another pathway, to: SGMS2 transfers phosphocholine onto ceramide (in Sphingolipid de novo biosynthesis); CERK phosphorylates CERA to form C1P (in Glycosphingolipid biosynthesis); UGT8 transfers Gal from UDP-Gal to CERA (in Glycosphingolipid biosynthesis)

19. GBA3 hydrolyzes GlcCer (cytosol)
Inputs: GlcCer + H2O
Outputs: Glc + CERA
Compartment: cytosol
Catalysed by: klo-1, glucosylceramidase activity (EC 3.2.1.45)
Where:
  CERA = N-acylsphingoid
References, PMID: 12594539, 11784319, 20728381

20. SMPD2 and 3 hydrolyze sphingomyelin (plasma membrane)
Inputs: SPHM d18:1 [plasma membrane] + H2O [cytosol]
Outputs: H+ [cytosol] + ChoP [plasma membrane] + ceramide [plasma membrane]
Catalysed by: SMPD2,3:Mg2+ [plasma membrane], sphingomyelin phosphodiesterase activity (EC 3.1.4.12)
Where:
  SMPD2,3:Mg2+ = complex of Mg2+, SMPD2 (T27F6.6)
References, PMID: 12566438, 9520418, 10823942
Follows, from another pathway: SGMS2 transfers phosphocholine onto ceramide (in Sphingolipid de novo biosynthesis)
Leads on, in another pathway, to: SGMS2 transfers phosphocholine onto ceramide (in Sphingolipid de novo biosynthesis); CERK phosphorylates CERA to form C1P (in Glycosphingolipid biosynthesis); UGT8 transfers Gal from UDP-Gal to CERA (in Glycosphingolipid biosynthesis)

21. SMPD4 hydrolyzes sphingomyelin (ER membrane)
Inputs: H2O [endoplasmic reticulum lumen] + SPHM d18:1 [endoplasmic reticulum membrane]
Outputs: H+ [cytosol] + ChoP [endoplasmic reticulum lumen] + ceramide [endoplasmic reticulum membrane]
Catalysed by: SMPD4:Mg2+ [endoplasmic reticulum membrane], sphingomyelin phosphodiesterase activity (EC 3.1.4.12)
Where:
  SMPD4:Mg2+ = complex of Mg2+, SMPD4 (R05D11.9)
References, PMID: 16517606, 31495489
Leads on, in another pathway, to: ACER1 hydrolyzes ceramide (endoplasmic reticulum) (in Sphingolipid catabolism)

Genes (14): C01B10.9, C29E4.10, R05D11.9, R08F11.1, T27F6.6, asah-1, asm-1, bgal-1, bgal-2, gba-3, hex-1, klo-1, mlt-8, spp-10